Maturation

Organism: Arabidopsis lyrata
Source: Plant Reactome R-ALY-9675782

Inferred computationally, by protein orthology, from the curated rice pathway; names of forms and residue numbers follow that pathway's proteins.

Parent pathway: Synthesis of DNA

Steps (the source gives no order):

Step 1. Removal of remaining Flap
Inputs: Processive complex:Okazaki fragment:Remaining flap
Outputs: Processive complex:nicked DNA from adjacent Okazaki fragments
Compartment: nucleoplasm
Catalysed by: fgenesh2_kg.6__2627__AT5G26680.1, 5'-flap endonuclease activity
Where:
  Processive complex:Okazaki fragment:Remaining flap = complex of Okazaki fragment, Remaining Flap, origin of replication, PCNA homotrimer, DNA polymerase delta tetramer
  PCNA homotrimer = complex of 3 Homologues of PCNA
  Homologues of PCNA = any of LOC9315286, LOC9328459
  DNA polymerase delta tetramer = complex of LOC9302657, LOC9317888, LOC9325268, LOC9325836
  Processive complex:nicked DNA from adjacent Okazaki fragments = complex of origin of replication, PCNA homotrimer, DNA polymerase delta tetramer, Okazaki fragment minus Flap

Step 2. Joining of adjacent Okazaki fragments
Inputs: Okazaki fragment
Outputs: ligated okazaki fragment
Compartment: nucleoplasm
Catalysed by: Homologues of LIG1, DNA ligase activity (EC 6.5.1)
Where:
  Homologues of LIG1 = any of fgenesh1_pg.C_scaffold_1003613, LOC9328500

Members (9): LOC9302657, LOC9315286, LOC9317888, LOC9325268, LOC9325836, LOC9328459, LOC9328500, fgenesh1_pg.C_scaffold_1003613, fgenesh2_kg.6__2627__AT5G26680.1